# Glyoxylate and dicarboxylate metabolism - Bifidobacterium lemurum
KEGG pathway blem00630
Organism: Bifidobacterium lemurum (Prokaryotes > Bacteria > Actinomycetota > Bifidobacterium)
The steps and any description are KEGG's general ones. This genome's genes are matched to them by orthology.
Class: Metabolism > Carbohydrate metabolism

[Reactions]
* Propanoyl-CoA => (S)-Methylmalonyl-CoA. ATP + Propanoyl-CoA + HCO3- <=> ADP + Orthophosphate + (S)-Methylmalonyl-CoA (R01859, EC 6.4.1.3). Catalysed by propionyl-CoA carboxylase beta subunit: BL8807_02555; acetyl-CoA/propionyl-CoA/long-chain acyl-CoA carboxylase, biotin carboxylase, biotin carboxyl carrier protein: BL8807_02560.
* 2-Phosphoglycolate => Glycolate. 2-Phosphoglycolate + H2O <=> Glycolate + Orthophosphate (R01334, EC 3.1.3.18). Catalysed by phosphoglycolate phosphatase: BL8807_05370, BL8807_09515.
* Glycine => L-Serine. 5,10-Methylenetetrahydrofolate + Glycine + H2O <=> Tetrahydrofolate + L-Serine (R00945, EC 2.1.2.1). Catalysed by glycine hydroxymethyltransferase: BL8807_08105.
* Glycine => Ammonia. Glycine + Tetrahydrofolate + NAD+ <=> 5,10-Methylenetetrahydrofolate + Ammonia + CO2 + NADH + H+ (R01221, EC 1.4.1.27). Catalysed by dihydrolipoyl dehydrogenase: lpdA (BL8807_07880); glycine cleavage system H protein: gcvH (BL8807_01805).
* Acetyl-CoA + Oxaloacetate <=> Citrate. Citrate + CoA <=> Acetyl-CoA + H2O + Oxaloacetate (R00351, EC 2.3.3.1). Catalysed by citrate synthase: BL8807_01125.
* Citrate <=> cis-Aconitate. Citrate <=> cis-Aconitate + H2O (R01325, EC 4.2.1.3). Catalysed by aconitate hydratase: acnA (BL8807_11715).
* cis-Aconitate <=> Isocitrate. Isocitrate <=> cis-Aconitate + H2O (R01900, EC 4.2.1.3). Catalysed by aconitate hydratase: acnA.
* L-Glutamate => L-Glutamine. ATP + L-Glutamate + Ammonia <=> ADP + Orthophosphate + L-Glutamine (R00253, EC 6.3.1.2). Catalysed by glutamine synthetase: glnA (BL8807_07870), BL8807_00410.
* 4-Hydroxy-2-oxoglutarate <=> Pyruvate + Glyoxylate (R00470, EC 4.1.3.42). Catalysed by 2-dehydro-3-deoxyphosphogluconate aldolase / (4S)-4-hydroxy-2-oxoglutarate aldolase: eda (BL8807_06550), eda (BL8807_11535).
* Ethylene glycol <=> Glycolaldehyde. Ethylene glycol + NAD+ <=> Glycolaldehyde + NADH + H+ (R01781, EC 1.1.1.77). Catalysed by lactaldehyde reductase: fucO (BL8807_06855).
